Bacterial chemotaxis - Sulfurovum mangrovi
KEGG pathway smab02030
Organism: Sulfurovum mangrovi (Prokaryotes > Bacteria > Campylobacterota > Sulfurovum)
Projected from a reference pathway through KEGG orthologs, so not all of it need apply to this organism.
Class: Cellular Processes > Cell motility

Interactions and regulation (reference wiring, genes placed by orthology)
- Key: -> activation, -| inhibition, => induced expression, =| repressed expression, --- binding, -+- dissociation, ..> indirect effect, -/- lost interaction, ... state change.
- D-Ribose -> LN246_00635 [rbsB]

Genes
- LN246_00635: substrate-binding domain-containing protein [K10439]
- LN246_07205: OmpA family protein [K02557]
